Valine, leucine and isoleucine degradation - Morococcus cerebrosus
KEGG pathway mcer00280
Organism: Morococcus cerebrosus (Prokaryotes > Bacteria > Betaproteobacteria > Morococcus)
The steps and any description are KEGG's general ones. This genome's genes are matched to them by orthology.
Class: Metabolism > Amino acid metabolism

Reactions
- L-Leucine <=> 4-Methyl-2-oxopentanoate. L-Leucine + 2-Oxoglutarate <=> 4-Methyl-2-oxopentanoate + L-Glutamate (R01090, EC 2.6.1.42). Catalysed by branched-chain amino acid aminotransferase: ilvE (MON37_08860).
- Enzyme N6-(dihydrolipoyl)lysine => Enzyme N6-(lipoyl)lysine. Enzyme N6-(dihydrolipoyl)lysine + NAD+ <=> Enzyme N6-(lipoyl)lysine + NADH + H+ (R07618, EC 1.8.1.4). Catalysed by dihydrolipoyl dehydrogenase: MON37_02470, lpdA (MON37_05150), lpdA (MON37_07160).
- (S)-3-Hydroxyisobutyrate <=> (S)-Methylmalonate semialdehyde. (S)-3-Hydroxyisobutyrate + NAD+ <=> (S)-Methylmalonate semialdehyde + NADH + H+ (R05066, EC 1.1.1.31). Catalysed by 3-hydroxyisobutyrate dehydrogenase: MON37_09290.
- (S)-Methylmalonate semialdehyde => Methylmalonate. (S)-Methylmalonate semialdehyde + NAD+ + H2O <=> Methylmalonate + NADH + H+ (R03869, EC 1.2.1.3). Catalysed by aldehyde dehydrogenase (NAD+): MON37_08600.
- L-Valine <=> 3-Methyl-2-oxobutanoic acid. L-Valine + 2-Oxoglutarate <=> 3-Methyl-2-oxobutanoic acid + L-Glutamate (R01214, EC 2.6.1.42). Catalysed by branched-chain amino acid aminotransferase: ilvE.
- L-Isoleucine <=> (S)-3-Methyl-2-oxopentanoic acid. L-Isoleucine + 2-Oxoglutarate <=> (S)-3-Methyl-2-oxopentanoic acid + L-Glutamate (R02199, EC 2.6.1.42). Catalysed by branched-chain amino acid aminotransferase: ilvE.
